# Protein modification > phosphorylation > protein serine/threonine phosphatase superfamily > PPP Fe-Zn-dependent phosphatase families > PP4-class phosphatase complex > catalytic component PP4c

Organism: Oryza sativa ssp. indica
Source: MapMan bin assignment (PLAZA 5.0)

Genes assigned to this bin (1):
- OsR498G0916928500.01

Identifier: 18.4.25.1.3.1
Parent bin: Protein modification > phosphorylation > protein serine/threonine phosphatase superfamily > PPP Fe-Zn-dependent phosphatase families > PP4-class phosphatase complex
